Succinyl-CoA degradation in Cavenderia fasciculata

Class: Ketone metabolism. Proteins placed by automatic annotation (unreviewed entries).

Other members. Genes: oxct (DFA_09259, F4Q747)
